EMBL GEMs Catenuloplanes japonicus NRRL B 16061: Amino acids and related molecules
Organism: Catenuloplanes japonicus NRRL B 16061
12 reactions and 10 genes.
The model file names no subsystems; reactions are grouped by the subsystem or pathway that their identifiers have in BiGG, VMH, KEGG or MetaCyc, so a group may be only a fragment of its pathway.

reaction | equation | compartment | EC | gene rule | PMID
ACODA_1: Acetylornithine deacetylase | N2-Acetyl-L-ornithine + H2O => Acetate + L Ornithine | cytosol | 3.5.1.14, 3.5.1.16 | WP_033344491.1 | -
ADPDA: N6 acetyl LL 2 6 diaminoheptanedioate amidohydrolase | H2O + N6 Acetyl LL 2 6 diaminopimelate <=> LL-2,6-Diaminoheptanedioate + Acetate | cytosol | - | WP_085066294.1 | -
ORNTA_1: Ornithine transaminase | 2-Oxoglutarate + L Ornithine => L-Glutamate + L-Glutamate 5-semialdehyde | cytosol | 2.6.1.13 | WP_033345549.1 | -
APTA1i: Acetyl L L diaminopimelate aminotransferase | L-Glutamate + N Acetyl L 2 amino 6 oxopimelate => 2-Oxoglutarate + N6 Acetyl LL 2 6 diaminopimelate | cytosol | - | WP_033345394.1 | -
APATi: Tetrahydrodipicolinate acetyltransferase | Acetyl-CoA + H2O + 2,3,4,5-Tetrahydrodipicolinate => CoA + N Acetyl L 2 amino 6 oxopimelate | cytosol | 2.3.1.-, 2.3.1.89 | WP_085066619.1 | -
DAAOP: D alanyl aminopeptidase | D-Alanyl-D-alanine + H2O => 2 D-Alanine | extracellular space | 3.4.13.22 | WP_033338541.1 | -
DHAD3: Dihydroxy acid dehydratase  2 3 dihydroxy 3 methylpentanoate | (R)-2,3-Dihydroxy-3-methylpentanoate => H2O + R 2 Oxo 3 methylpentanoate | cytosol | - | WP_033344624.1 | -
ILEDHr: Isoleucine dehydrogenase | H2O + L-Isoleucine + NAD+ <=> H+ + NADH + Ammonium + R 2 Oxo 3 methylpentanoate | cytosol | 1.4.1.20, 1.4.1.9 | - | -
GGTAe2: Gamma glutamyltransferase | Reduced glutathione + H2O <=> Cys-Gly + L-Glutamate | extracellular space | 3.4.19, 3.4.19.13 | WP_051799812.1 | -
IZPN_1: Imidazolonepropionase | H2O + 4-Imidazolone-5-propanoate => N-Formimidoyl-L-glutamate | cytosol | 3.5.2, 3.5.2.7 | WP_033346557.1 | -
RHCYS: 5 deoxyribos 5 ylhomocysteinase | H2O + S-Ribosyl-L-homocysteine => L-Homocysteine + D-Ribose | cytosol | 4.4.1.21 | - | -
TRPAS1: Tryptophanase  L cysteine | L-Cysteine + H2O => H+ + Hydrogen sulfide + Ammonium + Pyruvate | cytosol | 4.4.1.1, 4.4.1.28, 4.4.1.8 | WP_033344525.1 | -